UDP-alpha-D-glucuronate biosynthesis in Xenorhabdus vietnamensis

Class: Nucleotide-sugar biosynthesis. Proteins placed by automatic annotation (unreviewed entries).

Sub-pathway: UDP-alpha-D-glucuronate from UDP-alpha-D-glucose
Step 1 of 1: UDP-glucose 6-dehydrogenase (EC 1.1.1.22). Genes: Xvie_03081 (A0A1Y2S8Y9), Xvie_03340 (A0A1Y2SAP0)
  UDP-alpha-D-glucose + 2 NAD(+) + H2O = UDP-alpha-D-glucuronate + 2 NADH + 3 H(+) [RHEA:23596]
